1,4-dihydroxy-2-naphthoate biosynthesis in Paraburkholderia acidiphila

Class: Quinol/quinone metabolism. Proteins placed by automatic annotation (unreviewed entries).

Sub-pathway: 1,4-dihydroxy-2-naphthoate from chorismate
Step 6 of 7: 1,4-dihydroxy-2-naphthoyl-CoA synthase (EC 4.1.3.36). Genes: badI (FAZ97_31970, A0A7Z2JCH5)
  2-succinylbenzoyl-CoA + H(+) = 1,4-dihydroxy-2-naphthoyl-CoA + H2O [RHEA:26562]
